Organism: Brachypodium stacei
Source: PlantRegMap
Method: promoter scan with the factor's binding motif, no further support

Genes with the motif in their promoter (425):
Brast01G002300, Brast01G007600, Brast01G027800, Brast01G032100, Brast01G033300, Brast01G038900, Brast01G055300, Brast01G061500, Brast01G066500, Brast01G069100, Brast01G073500, Brast01G077000, Brast01G086100, Brast01G087200, Brast01G090200, Brast01G109300, Brast01G125600, Brast01G131900, Brast01G136100, Brast01G140700, Brast01G142200, Brast01G144700, Brast01G147000, Brast01G165000, Brast01G167600,
Brast01G184600, Brast01G193800, Brast01G199300, Brast01G219200, Brast01G222400, Brast01G238700, Brast01G240500, Brast01G254200, Brast01G256800, Brast01G261200, Brast01G264100, Brast01G265600, Brast01G270400, Brast01G275300, Brast01G278300, Brast01G287800, Brast01G298500, Brast01G304000, Brast01G310900, Brast01G312600, Brast01G318900, Brast01G322300, Brast01G329000, Brast01G331400, Brast01G343400,
Brast01G346200, Brast01G348000, Brast01G351900, Brast01G362900, Brast01G371200, Brast01G388300, Brast01G396200, Brast01G397000, Brast01G400600, Brast01G400800, Brast01G407500, Brast01G409900, Brast01G412200, Brast02G000700, Brast02G002200, Brast02G012800, Brast02G013800, Brast02G015400, Brast02G021400, Brast02G028900, Brast02G031300, Brast02G033800, Brast02G040400, Brast02G050600, Brast02G050800,
Brast02G052700, Brast02G053500, Brast02G088400, Brast02G102300, Brast02G107000, Brast02G139100, Brast02G178400, Brast02G181900, Brast02G184400, Brast02G193000, Brast02G213000, Brast02G217300, Brast02G230200, Brast02G237100, Brast02G263200, Brast02G277900, Brast02G283200, Brast02G287900, Brast02G288900, Brast02G293000, Brast02G300400, Brast02G307700, Brast02G313400, Brast02G313500, Brast02G314400,
Brast02G321100, Brast02G323700, Brast02G341000, Brast02G350100, Brast02G352900, Brast02G362600, Brast02G378800, Brast02G383800, Brast03G010400, Brast03G022400, Brast03G032000, Brast03G032700, Brast03G032900, Brast03G033100, Brast03G034000, Brast03G034900, Brast03G036200, Brast03G036300, Brast03G037200, Brast03G037400, Brast03G043900, Brast03G045100, Brast03G047600, Brast03G050000, Brast03G051100,
Brast03G057300, Brast03G066700, Brast03G072400, Brast03G072600, Brast03G074700, Brast03G085600, Brast03G089400, Brast03G116500, Brast03G117300, Brast03G123300, Brast03G125100, Brast03G127500, Brast03G165800, Brast03G166300, Brast03G187100, Brast03G191700, Brast03G202900, Brast03G203600, Brast03G207600, Brast03G209400, Brast03G215400, Brast03G217800, Brast03G220800, Brast03G224000, Brast03G225500,
Brast03G239300, Brast03G247300, Brast03G264100, Brast03G266400, Brast03G268000, Brast03G304200, Brast03G308600, Brast04G005100, Brast04G025200, Brast04G029000, Brast04G046900, Brast04G059700, Brast04G078200, Brast04G098900, Brast04G114500, Brast04G119400, Brast04G131900, Brast04G136600, Brast04G139300, Brast04G141500, Brast04G148400, Brast04G162500, Brast04G166200, Brast04G166300, Brast04G176100,
Brast04G181400, Brast04G181900, Brast04G182300, Brast04G191800, Brast04G197300, Brast04G204900, Brast04G205700, Brast04G206900, Brast04G207800, Brast04G213400, Brast04G226500, Brast04G249300, Brast04G250700, Brast04G258000, Brast04G260800, Brast04G267900, Brast04G268800, Brast04G269400, Brast04G274600, Brast04G277700, Brast04G285800, Brast04G288500, Brast04G291700, Brast04G292100, Brast04G300200,
Brast04G301400, Brast04G310000, Brast04G320000, Brast04G326300, Brast04G327600, Brast04G330300, Brast04G337500, Brast04G338400, Brast05G010400, Brast05G010500, Brast05G020800, Brast05G024000, Brast05G024200, Brast05G029100, Brast05G034700, Brast05G044000, Brast05G048100, Brast05G076900, Brast05G092300, Brast05G094900, Brast05G096700, Brast05G104200, Brast05G104800, Brast05G107400, Brast05G119300,
Brast05G152100, Brast05G152200, Brast05G154500, Brast05G164400, Brast05G181100, Brast05G190600, Brast05G200300, Brast05G211100, Brast05G222300, Brast05G223100, Brast05G230200, Brast05G250700, Brast05G255300, Brast05G261100, Brast05G262400, Brast05G269600, Brast05G273800, Brast05G281000, Brast05G287600, Brast05G295500, Brast05G297000, Brast06G032500, Brast06G033900, Brast06G036400, Brast06G037900,
Brast06G039000, Brast06G039800, Brast06G042600, Brast06G047300, Brast06G047800, Brast06G052700, Brast06G055100, Brast06G062900, Brast06G071300, Brast06G089800, Brast06G092200, Brast06G111700, Brast06G116100, Brast06G125300, Brast06G134800, Brast06G139600, Brast06G146800, Brast06G151500, Brast06G154700, Brast06G157300, Brast06G176800, Brast06G177700, Brast06G209000, Brast06G212900, Brast06G229700,
Brast06G232200, Brast06G235700, Brast06G235800, Brast07G006800, Brast07G015500, Brast07G021800, Brast07G023400, Brast07G023500, Brast07G035800, Brast07G038800, Brast07G052000, Brast07G062400, Brast07G062500, Brast07G062800, Brast07G065000, Brast07G065200, Brast07G065900, Brast07G069000, Brast07G069900, Brast07G078000, Brast07G084400, Brast07G085300, Brast07G085800, Brast07G097900, Brast07G103300,
Brast07G128900, Brast07G145000, Brast07G160900, Brast07G169500, Brast07G173700, Brast07G179700, Brast07G180400, Brast07G181500, Brast07G182100, Brast07G182200, Brast07G182300, Brast07G185800, Brast07G215700, Brast07G220600, Brast07G227900, Brast07G230900, Brast07G236700, Brast07G240800, Brast07G246200, Brast08G007200, Brast08G024600, Brast08G035400, Brast08G043700, Brast08G043800, Brast08G044000,
Brast08G054200, Brast08G059600, Brast08G061000, Brast08G061800, Brast08G066100, Brast08G066400, Brast08G067500, Brast08G070200, Brast08G085600, Brast08G093500, Brast08G095000, Brast08G096900, Brast08G098300, Brast08G098400, Brast08G109400, Brast08G110000, Brast08G114500, Brast08G119600, Brast08G122100, Brast08G132900, Brast08G142500, Brast08G148200, Brast08G158200, Brast08G172400, Brast08G177200,
Brast08G182500, Brast08G183300, Brast08G196700, Brast08G199000, Brast08G203400, Brast08G234900, Brast08G235100, Brast08G242500, Brast08G244200, Brast08G247000, Brast08G247900, Brast08G248200, Brast08G248300, Brast08G250300, Brast09G000600, Brast09G001200, Brast09G014400, Brast09G028900, Brast09G035400, Brast09G045500, Brast09G067100, Brast09G070000, Brast09G078600, Brast09G085900, Brast09G098800,
Brast09G102200, Brast09G110300, Brast09G120500, Brast09G122500, Brast09G129400, Brast09G142000, Brast09G146900, Brast09G160600, Brast09G160700, Brast09G164100, Brast09G177900, Brast09G181900, Brast09G190500, Brast09G197000, Brast09G233400, Brast09G236900, Brast09G237700, Brast09G241400, Brast09G241900, Brast09G247000, Brast09G259400, Brast09G261700, Brast09G267500, Brast09G270600, Brast10G001500,
Brast10G009500, Brast10G010300, Brast10G020600, Brast10G021000, Brast10G021700, Brast10G025800, Brast10G039600, Brast10G056800, Brast10G057400, Brast10G058000, Brast10G064200, Brast10G065400, Brast10G065500, Brast10G103300, Brast10G108400, Brast10G117900, Brast10G122700, Brast10G136700, Brast10G139900, Brast10G143300, Brast10G143700, Brast10G150900, Brast10G169600, Brast10G170400, Brast10G185400

Regulon: Brast06G120100 targets
